Polypeptide chain elongation in Novosphingobium fluoreni

Class: Protein biosynthesis. Proteins placed by automatic annotation (unreviewed entries).

Other members. Genes: efp (GGR39_002722, A0A7W6FZ12)
